Pathway: cholesterol biosynthetic pathway
Species: Rattus rattus
Database: Rat Genome Database Pathway Ontology annotations
Description: Those metabolic reactions involved in the synthesis of cholesterol, an essential sterol component of mammalian cell membrane. Cholesterol is the precursor of all steroid hormones.
Identifier: PW:0000454
Parent terms: is a steroid biosynthetic pathway; is a cholesterol metabolic pathway
Evidence codes: ISO sequence orthology

Genes annotated directly (17):
- Dhcr24 (24-dehydrocholesterol reductase): ISO from SMPDB; ISO PMID:12668600
- Dhcr7 (7-dehydrocholesterol reductase): ISO PMID:12668600; ISO PMID:9831636
- Ebp (EBP cholestenol delta-isomerase): ISO from SMPDB; ISO PMID:12668600
- Fdft1 (farnesyl-diphosphate farnesyltransferase 1): ISO from SMPDB; ISO PMID:16440058; ISO PMID:16876788
- Fdps (farnesyl diphosphate synthase): ISO from SMPDB; ISO PMID:16876788
- Hmgcr (3-hydroxy-3-methylglutaryl-CoA reductase): ISO from SMPDB; ISO PMID:16876788
- Hmgcs1 (3-hydroxy-3-methylglutaryl-CoA synthase 1): ISO from SMPDB; ISO PMID:16876788
- Idi1 (isopentenyl-diphosphate delta isomerase 1): ISO from SMPDB; ISO PMID:16876788
- Lbr (lamin B receptor): ISO PMID:12668600
- LOC116904123 (lanosterol 14-alpha demethylase): ISO from SMPDB; ISO PMID:12668600; ISO PMID:7581240
- Lss (lanosterol synthase): ISO from SMPDB; ISO PMID:1429550; ISO PMID:16876788
- Mvd (mevalonate diphosphate decarboxylase): ISO from SMPDB; ISO PMID:16876788
- Mvk (mevalonate kinase): ISO from SMPDB; ISO PMID:16876788
- Nsdhl (NAD(P) dependent 3-beta-hydroxysteroid dehydrogenase NSDHL): ISO from SMPDB; ISO PMID:12668600
- Pmvk (phosphomevalonate kinase): ISO from SMPDB; ISO PMID:16876788
- Sc5d (sterol-C5-desaturase): ISO from SMPDB; ISO PMID:12668600; ISO PMID:7961720
- Sqle (squalene epoxidase): ISO from SMPDB; ISO PMID:16876788

Genes annotated directly: ISO from SMPDB (6):
- Ggps1 (geranylgeranyl diphosphate synthase 1)
- Hsd17b7 (hydroxysteroid 17-beta dehydrogenase 7)
- Lipa (lipase A, lysosomal acid type)
- Msmo1 (methylsterol monooxygenase 1)
- Soat1 (sterol O-acyltransferase 1)
- Tm7sf2 (transmembrane 7 superfamily member 2)
